superpathway of sucrose and starch metabolism I (non-photosynthetic tissue)

Organism: Eucalyptus grandis
Source: EgrandisCyc enzyme list, placed on PMN pathways by enzyme name (computationally predicted pathway/genome database)

Identifier: PWYQT-4466
Sub-pathways: starch biosynthesis; sucrose degradation III (sucrose invertase)
Evidence in the reference record: computational

Reactions in order:
1. α-D-glucose 6-phosphate <=> β-D-glucose 6-phosphate (EC 5.1.3.15; GLUCOSE-6-PHOSPHATE-1-EPIMERASE-RXN; spontaneous)
   enzyme: D-glucose 6-phosphate 1-epimerase, encoded by Eucgr.H03316, Eucgr.E00077, Eucgr.F03992, Eucgr.E00830, Eucgr.I01737, Eucgr.C00138
2. UDP-α-D-glucose + diphosphate <=> α-D-glucopyranose 1-phosphate + UTP + H+ (EC 2.7.7.64, 2.7.7.9; GLUC1PURIDYLTRANS-RXN)
   no enzyme is linked to this step in the database
[starch biosynthesis]
3. β-D-fructofuranose 6-phosphate <=> α-D-glucose 6-phosphate (EC 5.3.1.9; PGLUCISOM-RXN)
   enzyme: glucose-6-phosphate isomerase, encoded by Eucgr.G01091, Eucgr.E02131, Eucgr.F02133, Eucgr.F01561
4. D-glucopyranose 6-phosphate <=> α-D-glucopyranose 1-phosphate (EC 5.4.2.2; PHOSPHOGLUCMUT-RXN)
   enzyme: phosphoglucomutase, encoded by Eucgr.G02157, Eucgr.B02929, Eucgr.B02942, Eucgr.J01084, Eucgr.K00185
5. H+ + α-D-glucopyranose 1-phosphate + ATP => ADP-α-D-glucose + diphosphate (EC 2.7.7.27; GLUC1PADENYLTRANS-RXN)
   enzyme: glucose-1-phosphate adenylyltransferase, encoded by Eucgr.L02767, Eucgr.A00322, Eucgr.A00411, Eucgr.L00600, Eucgr.E03793, Eucgr.F01590, Eucgr.B01108, Eucgr.B03259, Eucgr.I01281, Eucgr.L00275, Eucgr.C03089, Eucgr.K00547, Eucgr.K01372
6. ADP-α-D-glucose + a (1→4)-α-D-glucan => ADP + a (1→4)-α-D-glucan (EC 2.4.1.21; GLYCOGENSYN-RXN)
   enzyme: glycogen synthase, encoded by Eucgr.H02402, Eucgr.D01324, Eucgr.D00323, Eucgr.J01349, Eucgr.C02159, Eucgr.K00387
7. a (1→4)-α-D-glucan => a (1,6)-α-D-glucosyl-(1,4)-α-glucan (EC 2.4.1.18; RXN-14371)
   enzyme: 1,4-alpha-glucan branching enzyme, encoded by Eucgr.A01533, Eucgr.F03487, Eucgr.F01770, Eucgr.K01353
8. n (1,6)-α-D-glucosyl-(1,4)-α-glucan + n H2O => n maltooligosaccharide + n (1,6)-α-D-glucosyl-(1,4)-α-glucan (EC 3.2.1.68; RXN-14380)
   enzyme: Isoamylase, encoded by Eucgr.B00043, Eucgr.C02189, Eucgr.K03392
9. n (1,6)-α-D-glucosyl-(1,4)-α-glucan => n amylopectin (RXN-14374; location: chloroplast stroma)
   no enzyme is linked to this step in the database
10. ADP-α-D-glucose + n (1→4)-α-D-glucan => ADP + n α-amylose (EC 2.4.1.242; RXN-14378)
   no enzyme is linked to this step in the database
   follows step 6
11. n α-amylose => n amylopectin (EC 2.4.1.18; RXN-14372)
   no enzyme is linked to this step in the database
12. n amylopectin + α-amylose => n starch (RXN-14373)
   no enzyme is linked to this step in the database
   follows step 10, 9
[sucrose degradation III (sucrose invertase)]
13. sucrose + H2O => β-D-fructofuranose + D-glucopyranose (EC 3.2.1.26, 3.2.1.48; 3.2.1.48-RXN)
   no enzyme is linked to this step in the database
14. D-glucopyranose + ATP => D-glucopyranose 6-phosphate + ADP + H+ (EC 2.7.1.1, 2.7.1.2; GLUCOKIN-RXN)
   enzyme: hexokinase, encoded by Eucgr.F01647, Eucgr.B03711, Eucgr.J00734, Eucgr.C00983, Eucgr.C01238, Eucgr.C00559, Eucgr.C03728, Eucgr.C00975, Eucgr.C00569
15. β-D-fructofuranose + ATP => H+ + β-D-fructofuranose 6-phosphate + ADP (EC 2.7.1.4; FRUCTOKINASE-RXN)
   enzyme: fructokinase, encoded by Eucgr.A02848, Eucgr.A02851, Eucgr.A00095, Eucgr.F01647, Eucgr.F02835, Eucgr.B03711, Eucgr.B03142, Eucgr.J00734, Eucgr.C00983, Eucgr.K03004, Eucgr.K00187
   follows step 13

Genes (57): Eucgr.H03316, Eucgr.E00077, Eucgr.F03992, Eucgr.E00830, Eucgr.I01737, Eucgr.C00138, Eucgr.G01091, Eucgr.E02131, Eucgr.F02133, Eucgr.F01561, Eucgr.G02157, Eucgr.B02929, Eucgr.B02942, Eucgr.J01084, Eucgr.K00185, Eucgr.L02767, Eucgr.A00322, Eucgr.A00411, Eucgr.L00600, Eucgr.E03793, Eucgr.F01590, Eucgr.B01108, Eucgr.B03259, Eucgr.I01281, Eucgr.L00275, Eucgr.C03089, Eucgr.K00547, Eucgr.K01372, Eucgr.H02402, Eucgr.D01324, Eucgr.D00323, Eucgr.J01349, Eucgr.C02159, Eucgr.K00387, Eucgr.A01533, Eucgr.F03487, Eucgr.F01770, Eucgr.K01353, Eucgr.B00043, Eucgr.C02189, Eucgr.K03392, Eucgr.F01647, Eucgr.B03711, Eucgr.J00734, Eucgr.C00983, Eucgr.C01238, Eucgr.C00559, Eucgr.C03728, Eucgr.C00975, Eucgr.C00569, Eucgr.A02848, Eucgr.A02851, Eucgr.A00095, Eucgr.F02835, Eucgr.B03142, Eucgr.K03004, Eucgr.K00187
